Organism: Rhizobium sophorae. Proteins placed by automatic annotation (unreviewed entries).

Sub-pathway: menaquinol from 1,4-dihydroxy-2-naphthoate
Step 2 of 2: demethylmenaquinone methyltransferase (EC 2.1.1.163); 2-methoxy-6-polyprenyl-1,4-benzoquinol methylase (EC 2.1.1.201). Genes: ubiE (G9X64_17420, A0A7Y3WF37)
  a 2-demethylmenaquinol + S-adenosyl-L-methionine = a menaquinol + S-adenosyl-L-homocysteine + H(+) [RHEA:42640]
  a 2-methoxy-6-(all-trans-polyprenyl)benzene-1,4-diol + S-adenosyl-L-methionine = a 5-methoxy-2-methyl-3-(all-trans-polyprenyl)benzene-1,4-diol + S-adenosyl-L-homocysteine + H(+) [RHEA:28286]

Pathway: menaquinone biosynthesis (quinol/quinone metabolism) in Rhizobium sophorae.
